Pyridoxal 5'-phosphate salvage in Zygosaccharomyces bailii CLIB 213

Class: Cofactor metabolism. Proteins placed by automatic annotation (unreviewed entries).

Sub-pathway: pyridoxal 5'-phosphate from pyridoxine 5'-phosphate
Step 1 of 1: pyridoxal 5'-phosphate synthase (EC 1.4.3.5). Genes: BN860_08174g (A0A8J2T4P4)
  pyridoxine 5'-phosphate + O2 = pyridoxal 5'-phosphate + H2O2 [RHEA:15149]
  pyridoxamine 5'-phosphate + O2 + H2O = pyridoxal 5'-phosphate + H2O2 + NH4(+) [RHEA:15817]
